Galactose metabolism in Deinococcus deserti VCD115

Class: Carbohydrate metabolism. Proteins placed by automatic annotation (unreviewed entries).

Member: UDP-glucose--hexose-1-phosphate uridylyltransferase (EC 2.7.7.12). Genes: galT (Deide_2p02220, C1D3A6)
  alpha-D-galactose 1-phosphate + UDP-alpha-D-glucose = alpha-D-glucose 1-phosphate + UDP-alpha-D-galactose [RHEA:13989]
Member: UDP-glucose 4-epimerase (EC 5.1.3.2). Genes: galE (Deide_01370, C1CYC2)
  UDP-alpha-D-glucose = UDP-alpha-D-galactose [RHEA:22168]
